GMP biosynthesis via salvage pathway in Vibrio furnissii

Class: Purine metabolism. Proteins placed by automatic annotation (unreviewed entries).

Sub-pathway: GMP from guanine
Step 1 of 1: hypoxanthine phosphoribosyltransferase (EC 2.4.2.8); xanthine phosphoribosyltransferase (EC 2.4.2.22). Genes: gpt (AMR76_14845, A0A0Q2UXL2)
  GMP + diphosphate = guanine + 5-phospho-alpha-D-ribose 1-diphosphate [RHEA:25424]
  IMP + diphosphate = hypoxanthine + 5-phospho-alpha-D-ribose 1-diphosphate [RHEA:17973]
  XMP + diphosphate = xanthine + 5-phospho-alpha-D-ribose 1-diphosphate [RHEA:10800]

Not placed at a step:
Member: inosine kinase (EC 2.7.1.73). Genes: gsk (AMR76_11685, A0A0Q2SEP1), gsk (AMR76_01795, A0A0Q2SKD7)
  inosine + ATP = IMP + ADP + H(+) [RHEA:21140]
  guanosine + ATP = GMP + ADP + H(+) [RHEA:27710]
